Glycerol degradation via glycerol kinase pathway in Paenibacillus lutrae

Class: Polyol metabolism. Proteins placed by automatic annotation (unreviewed entries).

Sub-pathway: sn-glycerol 3-phosphate from glycerol
Step 1 of 1: glycerol kinase (EC 2.7.1.30). Genes: glpK (EDM21_07190, A0A7X3JYV8)
  glycerol + ATP = sn-glycerol 3-phosphate + ADP + H(+) [RHEA:21644]

Sub-pathway: glycerone phosphate from sn-glycerol 3-phosphate (anaerobic route)
Step 1 of 1: glycerol-3-phosphate dehydrogenase (EC 1.1.5.3). Genes: EDM21_19315 (A0A7X3FL65)
  a quinone + sn-glycerol 3-phosphate = dihydroxyacetone phosphate + a quinol [RHEA:18977]
